Organism: Herminiimonas fonticola. Proteins placed by automatic annotation (unreviewed entries).

Sub-pathway: L-leucine from 3-methyl-2-oxobutanoate
Step 1 of 4: 2-isopropylmalate synthase (EC 2.3.3.13). Genes: leuA (EV677_2169, A0A4R6G6H4), leuA (EV677_1212, A0A4R6GJP1)
  3-methyl-2-oxobutanoate + acetyl-CoA + H2O = (2S)-2-isopropylmalate + CoA + H(+) [RHEA:21524]
Step 2 of 4: 3-isopropylmalate dehydratase (EC 4.2.1.33). Genes: EV677_1682 (A0A4R6G5E1), leuD (EV677_2144, A0A4R6G692), leuC (EV677_2142, A0A4R6G6A2), leuD (EV677_1683, A0A4R6G7A2)
  (2R,3S)-3-isopropylmalate = (2S)-2-isopropylmalate [RHEA:32287]
Step 3 of 4: 3-isopropylmalate dehydrogenase (EC 1.1.1.85). Genes: leuB (EV677_2145, A0A4R6G6H9)
  (2R,3S)-3-isopropylmalate + NAD(+) = 4-methyl-2-oxopentanoate + CO2 + NADH [RHEA:32271]
Step 4 of 4: branched-chain-amino-acid transaminase (EC 2.6.1.42). Genes: ilvE (EV677_0959, A0A4R6GJR7)
  L-isoleucine + 2-oxoglutarate = (S)-3-methyl-2-oxopentanoate + L-glutamate [RHEA:24801]
  L-leucine + 2-oxoglutarate = 4-methyl-2-oxopentanoate + L-glutamate [RHEA:18321]
  L-valine + 2-oxoglutarate = 3-methyl-2-oxobutanoate + L-glutamate [RHEA:24813]

Pathway: L-leucine biosynthesis (amino-acid biosynthesis) in Herminiimonas fonticola.
